Organism: Corynebacterium glyciniphilum AJ 3170. Proteins placed by automatic annotation (unreviewed entries).

Sub-pathway: AMP from IMP
Step 1 of 2: adenylosuccinate synthase (EC 6.3.4.4). Genes: purA (CGLY_14100, X5ED09)
  IMP + L-aspartate + GTP = N(6)-(1,2-dicarboxyethyl)-AMP + GDP + phosphate + 2 H(+) [RHEA:15753]
Step 2 of 2: adenylosuccinate lyase (EC 4.3.2.2). Genes: purB (CGLY_13185, X5DWS7)
  N(6)-(1,2-dicarboxyethyl)-AMP = fumarate + AMP [RHEA:16853]
  (2S)-2-[5-amino-1-(5-phospho-beta-D-ribosyl)imidazole-4-carboxamido]succinate = 5-amino-1-(5-phospho-beta-D-ribosyl)imidazole-4-carboxamide + fumarate [RHEA:23920]

Pathway: AMP biosynthesis via de novo pathway (purine metabolism) in Corynebacterium glyciniphilum AJ 3170.
